7,8-dihydroneopterin triphosphate biosynthesis in Streptomyces liliifuscus

Class: Cofactor biosynthesis. Proteins placed by automatic annotation (unreviewed entries).

Sub-pathway: 7,8-dihydroneopterin triphosphate from GTP
Step 1 of 1: GTP cyclohydrolase I (EC 3.5.4.16). Genes: folE (JEQ17_26035, A0A7T7KXR8), folE (JEQ17_49060, A0A7T7RI62)
  GTP + H2O = 7,8-dihydroneopterin 3'-triphosphate + formate + H(+) [RHEA:17473]
